A KEGG organism pathway
Organism: Rousettus aegyptiacus (Egyptian rousette) (Eukaryotes > Animals > Mammals > Chiroptera)
Projected from a reference pathway through KEGG orthologs, so not all of it need apply to this organism.

Interactions and regulation (reference wiring, genes placed by orthology)
  GNAO1 inhibits ADCY5.
  GNAO1 binds GNB1 group (GNB1, GNB2, GNB3, GNB4, GNB5, GNG2, GNG3, GNG4, GNG5, GNG7, GNG8, GNG10, GNG11, GNG14, GNG12, GNG13, GNGT1, GNGT2).
  ADCY5 activates 3',5'-Cyclic AMP.
  3',5'-Cyclic AMP activates PRKACB/PRKACA.
  PRKACB/PRKACA activates CREB1 group (CREB1, ATF2, ATF4, CREB3L2, CREB3, CREB3L4, CREB3L3, CREB3L1, CREB5, ATF6B) and NFKBIA by phosphorylation.
  CREB1 group induces expression of VEGFA group (VEGFA, VEGFB, VEGFD, VEGFC).
  NFKBIA dissociates from NFKB1/RELA.
  NFKB1/RELA induces expression of VEGFA group, NOS2 and MMP2/MMP9.
  GNB1 group activates PIK3CB group (PIK3CB, PIK3CA, PIK3CD, PIK3R1, PIK3R2, 107517899 [PIK3R1_2_3]).
  PIK3CB group activates Phosphatidylinositol-3,4,5-trisphosphate.
  PIK3CB group indirectly activates RAF1.
  Phosphatidylinositol-3,4,5-trisphosphate activates AKT1/AKT3/AKT2 and PRKCZ.
  PRKCZ indirectly activates ADCY5.
  AKT1/AKT3/AKT2 activates NOS3 by phosphorylation.
  NOS3 activates Nitric oxide.
  Nitric oxide indirectly induces expression of MMP1, MMP9, MMP2 and MMP13.
  Nitric oxide inhibits SMAD2.
  SMAD2 induces expression of ACTA2 and COL1A1 group (COL1A1, COL1A2, COL3A1, COL4A3, COL4A4, COL4A6, COL4A5, COL4A1, COL4A2, 107506968 [COL4A]).
  RAF1 activates MAP2K1/MAP2K2 by phosphorylation.
  MAP2K1/MAP2K2 activates MAPK1/MAPK3 by phosphorylation.
  MAPK1/MAPK3 indirectly induces expression of VEGFA group, MMP2/MMP9 and NOS1.
  GNAS/107500068 [GNAS] activates ADCY5.
  GNAS/107500068 [GNAS] binds GNB1 group.
  GNAI2/GNAI3/GNAI1 binds GNB1 group.
  MMP2 activates EDN1.
  EDN1 activates EDNRB.
  EDNRB binds GNAO1 and GNAI2/GNAI3/GNAI1.
  MMP9 activates EDN1.
  NOS1 activates Nitric oxide.
  NOS2 activates Nitric oxide.
  TGFB1 activates the complex of TGFBR1 + TGFBR2.
  The complex of TGFBR1 + TGFBR2 activates SMAD2.
  107507278 [RLN1_2] activates RXFP2.
  RXFP2 binds GNAO1 and GNAS/107500068 [GNAS].
  GNAO1 inhibits ADCY1 group (ADCY1, ADCY2, ADCY3, ADCY4, ADCY5, ADCY6, ADCY7, ADCY8, ADCY9).
  ADCY1 group activates 3',5'-Cyclic AMP.
  GNAS/107500068 [GNAS] activates ADCY1 group.
  INSL3 activates RXFP2.
  RLN3 activates RXFP3.
  RXFP3 binds GNAO1, GNAI2/GNAI3/GNAI1 and ARRB2/ARRB1.
  RXFP3 indirectly activates EGFR.
  GNB1 group activates PLCB3 group (PLCB3, PLCB1, PLCB2, PLCB4).
  PLCB3 group indirectly activates PRKCA.
  PRKCA indirectly activates NFKBIA.
  PRKCA activates MAP2K4/MAP2K7 and HRAS/KRAS/NRAS.
  HRAS/KRAS/NRAS activates RAF1.
  MAPK1/MAPK3 activates JUN/FOS.
  MAP2K4/MAP2K7 activates MAPK14 group (MAPK14, MAPK13, MAPK12, MAPK11) and MAPK8/MAPK9/MAPK10 by phosphorylation.
  MAPK8/MAPK9/MAPK10 activates JUN/FOS by phosphorylation.
  MAPK14 group activates JUN/FOS by phosphorylation.
  PIK3CB group activates SRC.
  SRC activates SHC1 group (SHC1, SHC2, SHC3, SHC4).
  SHC1 group activates SOS2/SOS1.
  SOS2/SOS1 activates HRAS/KRAS/NRAS.
  GNAI2/GNAI3/GNAI1 inhibits ADCY1 group.
  EGFR activates GRB2.
  GRB2 activates SHC1 group.
  GNA15 activates PLCB3 group.
  PLCB3 group activates D-myo-Inositol 1,4,5-trisphosphate and Diacylglycerol.

Genes
  PIK3CB (107513958): phosphatidylinositol 4,5-bisphosphate 3-kinase catalytic subunit beta isoform isoform X1 [K00922; EC 2.7.1.153]
  PIK3CA (107517828): phosphatidylinositol 4,5-bisphosphate 3-kinase catalytic subunit alpha isoform [K00922; EC 2.7.1.153]
  PIK3CD (107520152): phosphatidylinositol 4,5-bisphosphate 3-kinase catalytic subunit delta isoform isoform X1 [K00922; EC 2.7.1.153]
  MMP1 (107504633): interstitial collagenase [K01388; EC 3.4.24.7]
  MMP2 (107499669): 72 kDa type IV collagenase [K01398; EC 3.4.24.24]
  MMP9 (107514536): matrix metalloproteinase-9 [K01403; EC 3.4.24.35]
  NFKB1 (107517900): nuclear factor NF-kappa-B p105 subunit isoform X1 [K02580]
  PIK3R1 (107498704): phosphatidylinositol 3-kinase regulatory subunit alpha isoform X1 [K02649]
  107517899: phosphoinositide-3-kinase regulatory subunit alpha/beta/delta [K02649]
  PIK3R2 (107521668): phosphatidylinositol 3-kinase regulatory subunit beta isoform X1 [K02649]
  PRKCA (107510307): protein kinase C alpha type isoform X1 [K02677; EC 2.7.11.13]
  HRAS (107507127): GTPase HRas isoform X1 [K02833]
  SOS2 (107511436): son of sevenless homolog 2 [K03099]
  SOS1 (107519446): son of sevenless homolog 1 isoform X1 [K03099]
  EDNRB (107513070): endothelin receptor type B isoform X1 [K04198]
  RXFP2 (107503359): relaxin family peptide receptor 2 [K04307]
  PRKACB (107511590): cAMP-dependent protein kinase catalytic subunit beta isoform X1 [K04345; EC 2.7.11.11]
  PRKACA (107519437): cAMP-dependent protein kinase catalytic subunit alpha [K04345; EC 2.7.11.11]
  GNG14 (107519408): putative guanine nucleotide-binding protein G(I)/G(S)/G(O) subunit gamma-14 [K04347]
  GNG12 (107520565): guanine nucleotide-binding protein G(I)/G(S)/G(O) subunit gamma-12 [K04347]
  EGFR (107498193): epidermal growth factor receptor isoform X1 [K04361; EC 2.7.10.1]
  GRB2 (107503781): growth factor receptor-bound protein 2 [K04364]
  RAF1 (107519729): RAF proto-oncogene serine/threonine-protein kinase isoform X1 [K04366; EC 2.7.11.1]
  MAP2K1 (107508942): dual specificity mitogen-activated protein kinase kinase 1 isoform X1 [K04368; EC 2.7.12.2]
  MAP2K2 (107510634): dual specificity mitogen-activated protein kinase kinase 2 isoform X1 [K04369; EC 2.7.12.2]
  MAPK1 (107497830): mitogen-activated protein kinase 1 [K04371; EC 2.7.11.24]
  MAPK3 (107515836): mitogen-activated protein kinase 3 isoform X1 [K04371; EC 2.7.11.24]
  ATF4 (107500816): cyclic AMP-dependent transcription factor ATF-4 [K04374]
  FOS (107498912): proto-oncogene c-Fos [K04379]
  TGFBR2 (107508791): TGF-beta receptor type-2 [K04388; EC 2.7.11.30]
  MAP2K4 (107517401): dual specificity mitogen-activated protein kinase kinase 4 isoform X1 [K04430; EC 2.7.12.2]
  MAP2K7 (107519926): dual specificity mitogen-activated protein kinase kinase 7 isoform X1 [K04431; EC 2.7.12.2]
  ARRB2 (107509496): beta-arrestin-2 isoform X1 [K04439]
  ARRB1 (107519169): beta-arrestin-1 isoform X1 [K04439]
  MAPK8 (107509910): mitogen-activated protein kinase 8 isoform X1 [K04440; EC 2.7.11.24]
  MAPK9 (107512328): mitogen-activated protein kinase 9 isoform X1 [K04440; EC 2.7.11.24]
  MAPK10 (107515392): mitogen-activated protein kinase 10 isoform X1 [K04440; EC 2.7.11.24]
  MAPK14 (107497883): mitogen-activated protein kinase 14 isoform X1 [K04441; EC 2.7.11.24]
  MAPK13 (107497895): mitogen-activated protein kinase 13 [K04441; EC 2.7.11.24]
  MAPK12 (107500264): mitogen-activated protein kinase 12 isoform X1 [K04441; EC 2.7.11.24]
  MAPK11 (107500274): mitogen-activated protein kinase 11 isoform X4 [K04441; EC 2.7.11.24]
  JUN (107518352): transcription factor AP-1 [K04448]
  ATF2 (107504977): cyclic AMP-dependent transcription factor ATF-2 isoform X1 [K04450]
  AKT1 (107498395): RAC-alpha serine/threonine-protein kinase [K04456; EC 2.7.11.1]
  AKT3 (107513978): RAC-gamma serine/threonine-protein kinase isoform X1 [K04456; EC 2.7.11.1]
  AKT2 (107521783): RAC-beta serine/threonine-protein kinase isoform X1 [K04456; EC 2.7.11.1]
  SMAD2 (107512663): mothers against decapentaplegic homolog 2 isoform X1 [K04500]
  GNAO1 (107499654): guanine nucleotide-binding protein G(o) subunit alpha isoform X2 [K04534]
  GNB1 (107510694): guanine nucleotide-binding protein G(I)/G(S)/G(T) subunit beta-1 [K04536]
  GNB2 (107500009): guanine nucleotide-binding protein G(I)/G(S)/G(T) subunit beta-2 [K04537]
  GNB4 (107518411): guanine nucleotide-binding protein subunit beta-4 [K04538]
  GNB5 (107519728): guanine nucleotide-binding protein subunit beta-5 isoform X1 [K04539]
  GNG3 (107501581): guanine nucleotide-binding protein G(I)/G(S)/G(O) subunit gamma-3 [K04540]
  GNG4 (107520069): guanine nucleotide-binding protein G(I)/G(S)/G(O) subunit gamma-4 [K04541]
  GNG5 (107511584): guanine nucleotide-binding protein G(I)/G(S)/G(O) subunit gamma-5 [K04542]
  GNG7 (107520101): guanine nucleotide-binding protein G(I)/G(S)/G(O) subunit gamma-7 [K04543]
  GNG8 (107516040): guanine nucleotide-binding protein G(I)/G(S)/G(O) subunit gamma-8 [K04544]
  GNG10 (107502631): guanine nucleotide-binding protein G(I)/G(S)/G(O) subunit gamma-10 [K04545]
  GNG11 (107518824): guanine nucleotide-binding protein G(I)/G(S)/G(O) subunit gamma-11 [K04546]
  GNG13 (107506102): guanine nucleotide-binding protein G(I)/G(S)/G(O) subunit gamma-13 isoform X1 [K04547]
  GNGT1 (107518812): guanine nucleotide-binding protein G(T) subunit gamma-T1 [K04548]
  GNGT2 (107517574): guanine nucleotide-binding protein G(I)/G(S)/G(O) subunit gamma-T2 [K04549]
  GNAI2 (107513376): guanine nucleotide-binding protein G(i) subunit alpha-2 [K04630]
  GNAI3 (107516134): guanine nucleotide-binding protein G(i) subunit alpha [K04630]
  GNAI1 (107518173): guanine nucleotide-binding protein G(i) subunit alpha-1 [K04630]
  GNAS (107500067): guanine nucleotide-binding protein G(s) subunit alpha isoform X1 [K04632]
  107500068: neuroendocrine secretory protein 55-like [K04632]
  GNA15 (107520107): guanine nucleotide-binding protein subunit alpha-15 isoform X1 [K04637]
  TGFBR1 (107500589): TGF-beta receptor type-1 isoform X1 [K04674; EC 2.7.11.30]
  NFKBIA (107514416): NF-kappa-B inhibitor alpha [K04734]
  RELA (107497522): transcription factor p65 [K04735]
  VEGFA (107502007): vascular endothelial growth factor A isoform X2 [K05448]
  VEGFD (107497293): vascular endothelial growth factor D [K05449]
  VEGFC (107521392): vascular endothelial growth factor C [K05449]
  SRC (107512598): proto-oncogene tyrosine-protein kinase Src isoform X1 [K05704; EC 2.7.10.2]
  PLCB3 (107497081): 1-phosphatidylinositol 4,5-bisphosphate phosphodiesterase beta-3 [K05858; EC 3.1.4.11]
  PLCB1 (107506114): 1-phosphatidylinositol 4,5-bisphosphate phosphodiesterase beta-1 isoform X1 [K05858; EC 3.1.4.11]
  PLCB2 (107514464): 1-phosphatidylinositol 4,5-bisphosphate phosphodiesterase beta-2 isoform X1 [K05858; EC 3.1.4.11]
  PLCB4 (107519930): 1-phosphatidylinositol 4,5-bisphosphate phosphodiesterase beta-4 isoform X1 [K05858; EC 3.1.4.11]
  CREB1 (107505169): cyclic AMP-responsive element-binding protein 1 isoform X1 [K05870]
  COL1A1 (107517613): collagen alpha-1(I) chain [K06236]
  COL1A2 (107518820): collagen alpha-2(I) chain [K06236]
  COL4A3 (107497217): collagen alpha-3(IV) chain [K06237]
  COL4A4 (107497225): collagen alpha-4(IV) chain isoform X1 [K06237]
  COL4A6 (107501441): LOW QUALITY PROTEIN: collagen alpha-6(IV) chain [K06237]
  COL4A5 (107504788): collagen alpha-5(IV) chain-like [K06237]
  107506968: collagen alpha-5(IV) chain isoform X1 [K06237]
  COL4A1 (107511115): collagen alpha-1(IV) chain [K06237]
  COL4A2 (107511116): collagen alpha-2(IV) chain [K06237]
  SHC1 (107505474): LOW QUALITY PROTEIN: SHC-transforming protein 1 [K06279]
  SHC1 (107512423): SHC-transforming protein 1 isoform X1 [K06279]
  GNB3 (107519797): guanine nucleotide-binding protein G(I)/G(S)/G(T) subunit beta-3 [K07825]
  GNG2 (107498117): guanine nucleotide-binding protein G(I)/G(S)/G(O) subunit gamma-2 [K07826]
  KRAS (107497434): GTPase KRas isoform X1 [K07827]
  NRAS (107499847): LOW QUALITY PROTEIN: GTPase NRas [K07828]
  MMP13 (107504653): matrix metalloproteinase-13 (collagenase 3) [K07994; EC 3.4.24.-]
  ADCY1 (107512406): adenylate cyclase type 1 isoform X1 [K08041; EC 4.6.1.1]
  ADCY2 (107502700): adenylate cyclase type 2 [K08042; EC 4.6.1.1]
  ADCY3 (107498506): adenylate cyclase type 3 isoform X2 [K08043; EC 4.6.1.1]
  ADCY4 (107498014): adenylate cyclase type 4 isoform X7 [K08044; EC 4.6.1.1]
  ADCY5 (107518038): adenylate cyclase type 5 isoform X1 [K08045; EC 4.6.1.1]
  ADCY6 (107514224): adenylate cyclase type 6 isoform X1 [K08046; EC 4.6.1.1]
  ADCY7 (107512248): adenylate cyclase type 7 isoform X1 [K08047; EC 4.6.1.1]
  ADCY8 (107497689): adenylate cyclase type 8 isoform X1 [K08048; EC 4.6.1.1]
  ADCY9 (107521680): adenylate cyclase type 9 [K08049; EC 4.6.1.1]
  RXFP3 (107498639): relaxin family peptide receptor 3 [K08397]
  CREB5 (107505683): cyclic AMP-responsive element-binding protein 5 isoform X1 [K09047]
  CREB3L2 (107499057): cyclic AMP-responsive element-binding protein 3-like protein 2 isoform X2 [K09048]
  CREB3 (107502779): cyclic AMP-responsive element-binding protein 3 [K09048]
  CREB3L4 (107509179): cyclic AMP-responsive element-binding protein 3-like protein 4 [K09048]
  CREB3L3 (107510647): cyclic AMP-responsive element-binding protein 3-like protein 3 [K09048]
  CREB3L1 (107511864): cyclic AMP-responsive element-binding protein 3-like protein 1 isoform X1 [K09048]
  ATF6B (107498439): cyclic AMP-dependent transcription factor ATF-6 beta isoform X1 [K09049]
  ACTA2 (107502214): actin, aortic smooth muscle [K12313]
  NOS1 (107513162): nitric oxide synthase, brain [K13240; EC 1.14.13.39]
  NOS2 (107497410): nitric oxide synthase, inducible isoform X1 [K13241; EC 1.14.13.39]
  NOS3 (107520319): nitric oxide synthase, endothelial isoform X1 [K13242; EC 1.14.13.39]
  TGFB1 (107505490): transforming growth factor beta-1 proprotein isoform X1 [K13375]
  EDN1 (107515476): endothelin-1 [K16366]
  VEGFB (107497088): vascular endothelial growth factor B isoform X1 [K16858]
  SHC2 (107500961): SHC-transforming protein 2 isoform X1 [K17447]
  SHC3 (107504308): SHC-transforming protein 3 isoform X5 [K17448]
  SHC4 (107519965): SHC-transforming protein 4 [K17449]
  PRKCZ (107510685): protein kinase C zeta type isoform X1 [K18952; EC 2.7.11.13]
  COL3A1 (107512998): collagen alpha-1(III) chain [K19720]
  107507278: prorelaxin-like [K21998]
  INSL3 (107521824): insulin-like 3 [K21999]
  RLN3 (118612453): relaxin-3 [K22000]
  INSL5 (107498148): insulin-like peptide INSL5 [K22001]

This pathway is Relaxin signaling pathway - Rousettus aegyptiacus (Egyptian rousette).
KEGG pathway ray04926
Class: Organismal Systems > Endocrine system
